Organism: Schistocephalus solidus. Proteins placed by automatic annotation (unreviewed entries).

Member: triacylglycerol lipase (EC 3.1.1.3); hormone-sensitive lipase (EC 3.1.1.79). Genes: SSLN_LOCUS6691 (A0A3P7CHI7)
  a triacylglycerol + H2O = a diacylglycerol + a fatty acid + H(+) [RHEA:12044]
  1-(9Z-octadecenoyl)-glycerol + H2O = glycerol + (9Z)-octadecenoate + H(+) [RHEA:38487]
  1,2,3-tri-(9Z-octadecenoyl)-glycerol + H2O = di-(9Z)-octadecenoylglycerol + (9Z)-octadecenoate + H(+) [RHEA:38575]
  1,2-di-(9Z-octadecenoyl)-glycerol + (9Z)-octadecenoate + H(+) = 1,2,3-tri-(9Z-octadecenoyl)-glycerol + H2O [RHEA:38379]
  2-(9Z-octadecenoyl)-glycerol + H2O = glycerol + (9Z)-octadecenoate + H(+) [RHEA:38491]
  2-(5Z,8Z,11Z,14Z-eicosatetraenoyl)-glycerol + H2O = glycerol + (5Z,8Z,11Z,14Z)-eicosatetraenoate + H(+) [RHEA:26132]
  1,2-di-(9Z-octadecenoyl)-sn-glycerol + H2O = (9Z-octadecenoyl)-glycerol + (9Z)-octadecenoate + H(+) [RHEA:39935]
  a diacylglycerol + H2O = a monoacylglycerol + a fatty acid + H(+) [RHEA:32731]
  1,2-di-(9Z-octadecenoyl)-glycerol + H2O = (9Z-octadecenoyl)-glycerol + (9Z)-octadecenoate + H(+) [RHEA:38455]
  cholesteryl (9Z-octadecenoate) + H2O = cholesterol + (9Z)-octadecenoate + H(+) [RHEA:33875]
  all-trans-retinyl hexadecanoate + H2O = all-trans-retinol + hexadecanoate + H(+) [RHEA:13933]
  2,3-di-(9Z)-octadecenoyl-sn-glycerol + H2O = 2-(9Z-octadecenoyl)-glycerol + (9Z)-octadecenoate + H(+) [RHEA:38383]
  1,2-di-(9Z-octadecenoyl)-glycerol + H2O = 2-(9Z-octadecenoyl)-glycerol + (9Z)-octadecenoate + H(+) [RHEA:38659]
  a monoacylglycerol + H2O = glycerol + a fatty acid + H(+) [RHEA:15245]
  1-O-hexadecyl-2-acetyl-sn-glycerol + H2O = 1-O-hexadecyl-sn-glycerol + acetate + H(+) [RHEA:38563]
  1,3-di-(9Z-octadecenoyl)-glycerol + H2O = 1-(9Z-octadecenoyl)-glycerol + (9Z)-octadecenoate + H(+) [RHEA:39939]

Pathway: triacylglycerol degradation (glycerolipid metabolism) in Schistocephalus solidus.
